linoleate biosynthesis I (plants)

Organism: Zea mays Ky21
Source: MaizeGDB_E2P2_Ky21 E2P2 pathway table (computationally predicted pathway/genome database)

Identifier: PWY-5995
Pathway class: Linoleate Biosynthesis
Linked pathways: oleoyl-CoA -> oleate biosynthesis I (plants); a [glycerolipid]-linoleate -> α-linolenate biosynthesis I (plants and red algae)
Evidence in the reference record: curator inference

Summary (from the reference record of this pathway):
Linoleate (18:2) is a polyunsaturated fatty acid that is abundant in many vegetable oils, especially safflower and sunflower oils. It is an essential dietary requirement for all mammals that lack the delta12 desaturase that produces it. Linolenate (18:3), a further desaturated form from linoleate is the precursor of plant hormone jasmonic acids. Linoleate is derived from oleate (18:1). The second double bound was inserted after oleate is attached to lipids (see glycolipid desaturation, phospholipid desaturation). As depicted here, free oleate after released from oleoyl-[acp], is activated as oleoyl-CoA. Oleoyl-CoA is then incorporated into lipids and is further desaturated to linoleoyl groups.

Reactions in order:
1. oleoyl-CoA + a glycerolipid <=> a [glycerolipid]-oleate + coenzyme A (EC 2.3.1.23; RXN-9670)
   enzyme: 1-acylglycerophosphocholine O-acyltransferase, encoded by Zm00031ab261100, Zm00031ab378310, Zm00031ab420050, Zm00031ab451010
2. a [glycerolipid]-oleate + 2 reduced ferredoxin [iron-sulfur] cluster + dioxygen + 2 H+ => a [glycerolipid]-linoleate + 2 oxidized ferredoxin [iron-sulfur] cluster + 2 H2O (EC 1.14.19.23; RXN-16036)
   enzyme: acyl-lipid (n+3)-(Z)-desaturase (ferredoxin), encoded by Zm00031ab042780
3. a [glycerolipid]-oleate + 2 ferrocytochrome b5 + dioxygen + 2 H+ => a [glycerolipid]-linoleate + 2 ferricytochrome b5 + 2 H2O (EC 1.14.19.22; RXN-9669)
   no enzyme is linked to this step in the database
   follows step 1
4. a [glycerolipid]-linoleate + coenzyme A => linoleoyl-CoA + a glycerolipid (EC 2.3.1.23; RXN-16045)
   no enzyme is linked to this step in the database
   follows step 2

Genes (5): Zm00031ab261100, Zm00031ab378310, Zm00031ab420050, Zm00031ab451010, Zm00031ab042780
